A KEGG organism pathway
Organism: Methylocystis sp. MJC1 (Prokaryotes > Bacteria > Alphaproteobacteria > Methylocystis)
Derived from the reference map by orthology, which does not show that the pathway is active here.
Only part of this genome's gene assignments is listed here.

## Reactions
* Palmitoyl-CoA => Hexadecanoic acid. Palmitoyl-CoA + H2O <=> CoA + Hexadecanoic acid (R01274, EC 3.1.2.2, 3.1.2.20, 3.1.2.-). Catalysed by acyl-CoA thioesterase I: OGR47_10210, OGR47_18620; acyl-CoA thioesterase II: OGR47_06890.

Name of this pathway: Biosynthesis of unsaturated fatty acids - Methylocystis sp. MJC1
KEGG pathway memc01040
Class: Metabolism > Lipid metabolism
